One subsystem of EMBL GEMs Polynucleobacter duraquae MWH MoK4, a genome-scale metabolic model of Polynucleobacter duraquae MWH MoK4: 18 reactions and 14 genes.
The model file names no subsystems; reactions are grouped by the subsystem or pathway that their identifiers have in BiGG, VMH, KEGG or MetaCyc, so a group may be only a fragment of its pathway.

reaction | equation | compartment | EC | gene rule | PMID
Copper transport in via permease (no H+) | Cu2+ [periplasm] → Cu2+ [cytosol] | several | - | WP_046330715.1 | -
Iron (III) transport via ABC system (periplasm to cytoplasm) | ATP [cytosol] + H2O [cytosol] + Fe3+ [periplasm] → ADP [cytosol] + Fe3+ [cytosol] + H+ [cytosol] + Phosphate [cytosol] | several | 3.6.3.30 | WP_046329820.1 and WP_046329821.1 and WP_046330216.1 | -
Magnesium (+2) transport in via diffusion | Magnesium [periplasm] → Magnesium [cytosol] | several | - | WP_046329509.1 | -
Ammonia reversible transport (periplasm) | Ammonium [periplasm] ⇌ Ammonium [cytosol] | several | - | WP_046330917.1 (can also be spontaneous) | -
Phosphate transport via ABC system (uptake, periplasm) | ATP [cytosol] + H2O [cytosol] + Phosphate [periplasm] → ADP [cytosol] + H+ [cytosol] + 2 Phosphate [cytosol] | several | 3.6.3.27 | WP_046329977.1 and WP_046329978.1 and WP_046329979.1 and WP_046331136.1 | -
Sulfate transport in via proton symport (periplasm to cytoplasm) | H+ [periplasm] + Sulfate [periplasm] → H+ [cytosol] + Sulfate [cytosol] | several | - | WP_046330642.1 | -
Cadmium (Cd+2) transport out via proton antiport (periplasm) | Cadmium [cytosol] + H+ [periplasm] → H+ [cytosol] + Cadmium [periplasm] | several | - | WP_052728765.1 | -
Cadmium (+2) transport in via permease (no H+) | Cadmium [periplasm] → Cadmium [cytosol] | several | - | WP_046330715.1 | -
Cobalt (Co+2) transport out via proton antiport (periplasm) | Co2+ [cytosol] + H+ [periplasm] → H+ [cytosol] + Co2+ [periplasm] | several | - | WP_052728765.1 | -
Cobalt transport in via permease (no H+) | Co2+ [periplasm] → Co2+ [cytosol] | several | - | WP_046329509.1 or WP_046330715.1 | -
Potassium transport in via proton symport (periplasm) | H+ [periplasm] + Potassium [periplasm] → H+ [cytosol] + Potassium [cytosol] | several | - | WP_082091911.1 | -
Potassium transport out via proton antiport (periplasm) | Potassium [cytosol] + H+ [periplasm] → H+ [cytosol] + Potassium [periplasm] | several | - | WP_046330872.1 | -
Manganese (Mn+2) transport out via proton antiport (periplasm) | Mn2+ [cytosol] + H+ [periplasm] → H+ [cytosol] + Mn2+ [periplasm] | several | - | WP_052728765.1 | -
Manganese transport in via permease (no H+) | Mn2+ [periplasm] → Mn2+ [cytosol] | several | - | WP_046330715.1 | -
Nickle (Ni+2) transport out via proton antiport (periplasm) | Nickel [cytosol] + H+ [periplasm] → H+ [cytosol] + Nickel [periplasm] | several | - | WP_052728765.1 | -
Nickel (+2) transport in via permease (no H+) | Nickel [periplasm] → Nickel [cytosol] | several | - | WP_046329509.1 | -
Zinc (Zn+2) transport out via proton antiport (periplasm) | Zinc [cytosol] + H+ [periplasm] → H+ [cytosol] + Zinc [periplasm] | several | - | WP_052728765.1 | -
Zinc transport in via permease (no H+) | Zinc [periplasm] → Zinc [cytosol] | several | - | WP_046330715.1 | -

Genes: WP_052728765.1, WP_046330715.1, WP_046329509.1, WP_046329820.1, WP_046329821.1, WP_046330216.1, WP_082091911.1, WP_046330872.1, WP_046330917.1, WP_046329977.1, WP_046329978.1, WP_046329979.1, WP_046331136.1, WP_046330642.1

Subsystem: Inorganic Ion Transport and Metabolism